A KEGG organism pathway
Organism: Equus caballus (horse) (Eukaryotes > Animals > Mammals > Perissodactyla)
Derived from the reference map by orthology, which does not show that the pathway is active here.

## Interactions and regulation (reference wiring, genes placed by orthology)
* Key: -> activation, -| inhibition, => induced expression, =| repressed expression, --- binding, -+- dissociation, ..> indirect effect, -/- lost interaction, ... state change.
* CACNA1G/CACNA1H/CACNA1I is linked to TRPC1/TRPC4/TRPC5 (relation type not given)
* GABBR2/GABBR1 is linked to KCNJ11 group (KCNJ11, KCNJ3, KCNJ6, KCNJ9, KCNJ5) (relation type not given)
* Estradiol-17beta is linked to KISS1 (relation type not given)
* KISS1 is linked to KISS1R (relation type not given)
* KISS1R is linked to GNAQ/GNA11, PIK3R1 group (PIK3R1, PIK3R3, PIK3R2, PIK3CD, PIK3CB, PIK3CA) and ARRB1/ARRB2 (relation type not given)
* GNAQ/GNA11 is linked to PLCB4 group (PLCB4, PLCB1, PLCB3, PLCB2) (relation type not given)
* PLCB4 group is linked to Diacylglycerol and D-myo-Inositol 1,4,5-trisphosphate (relation type not given)
* Diacylglycerol is linked to PRKCA/PRKCB/PRKCG, TRPC1/TRPC4/TRPC5 and KCNJ11 group (relation type not given)
* PRKCA/PRKCB/PRKCG is linked to HRAS group (HRAS, KRAS, NRAS, 100051785 [KRAS]) and KCNN1 group (KCNN1, KCNN2, KCNN3, KCNN4) (relation type not given)
* HRAS group is linked to RAF1 (relation type not given)
* RAF1 is linked to MAP2K1/MAP2K2 (relation type not given)
* MAP2K1/MAP2K2 is linked to MAPK1/MAPK3 (relation type not given)
* MAPK1/MAPK3 is linked to GNRH1/GNRH2 (relation type not given)
* D-myo-Inositol 1,4,5-trisphosphate is linked to ITPR1/ITPR2/ITPR3 (relation type not given)
* ITPR1/ITPR2/ITPR3 is linked to Calcium cation (relation type not given)
* Calcium cation is linked to PRKCA/PRKCB/PRKCG (relation type not given)
* ARRB1/ARRB2 is linked to MAPK1/MAPK3 (relation type not given)
* PIK3R1 group is linked to AKT3/AKT1/AKT2 (relation type not given)
* AKT3/AKT1/AKT2 is linked to GNRH1/GNRH2 (relation type not given)
* Testosterone is linked to KISS1 (relation type not given)
* Estradiol-17beta is linked to ESR2 and GPER1 (relation type not given)
* ESR2 is linked to CACNA1G, CACNA1H and CACNA1I (relation type not given)

## Genes
* PIK3CD (100051623): phosphatidylinositol 4,5-bisphosphate 3-kinase catalytic subunit delta isoform isoform X1 [K00922; EC 2.7.1.153]
* PIK3CB (100051753): phosphatidylinositol 4,5-bisphosphate 3-kinase catalytic subunit beta isoform [K00922; EC 2.7.1.153]
* PIK3CA (100058141): phosphatidylinositol 4,5-bisphosphate 3-kinase catalytic subunit alpha isoform isoform X1 [K00922; EC 2.7.1.153]
* PIK3R1 (100050227): phosphatidylinositol 3-kinase regulatory subunit alpha isoform X3 [K02649]
* PIK3R3 (100052122): phosphatidylinositol 3-kinase regulatory subunit gamma isoform X1 [K02649]
* PIK3R2 (100146348): phosphatidylinositol 3-kinase regulatory subunit beta [K02649]
* PRKCA (100063318): protein kinase C alpha type isoform X1 [K02677; EC 2.7.11.13]
* HRAS (100055481): GTPase HRas isoform X1 [K02833]
* GPER1 (102148430): G-protein coupled estrogen receptor 1 [K04246]
* RAF1 (100051110): RAF proto-oncogene serine/threonine-protein kinase isoform X1 [K04366; EC 2.7.11.1]
* MAP2K1 (100065996): dual specificity mitogen-activated protein kinase kinase 1 isoform X2 [K04368; EC 2.7.12.2]
* MAP2K2 (100063190): dual specificity mitogen-activated protein kinase kinase 2 [K04369; EC 2.7.12.2]
* MAPK1 (100057701): mitogen-activated protein kinase 1 isoform X2 [K04371; EC 2.7.11.24]
* MAPK3 (100066173): mitogen-activated protein kinase 3 [K04371; EC 2.7.11.24]
* ARRB1 (100064657): beta-arrestin-1 isoform X4 [K04439]
* ARRB2 (100072892): beta-arrestin-2 isoform X1 [K04439]
* AKT3 (100054961): RAC-gamma serine/threonine-protein kinase isoform X1 [K04456; EC 2.7.11.1]
* AKT1 (100061130): RAC-alpha serine/threonine-protein kinase isoform X1 [K04456; EC 2.7.11.1]
* AKT2 (100064671): RAC-beta serine/threonine-protein kinase [K04456; EC 2.7.11.1]
* GABBR2 (100063963): gamma-aminobutyric acid type B receptor subunit 2 [K04615]
* GABBR1 (100147281): gamma-aminobutyric acid type B receptor subunit 1 isoform X1 [K04615]
* GNAQ (100063136): guanine nucleotide-binding protein G(q) subunit alpha isoform X1 [K04634]
* GNA11 (100067327): guanine nucleotide-binding protein subunit alpha-11 [K04635]
* CACNA1C (100049924): voltage-dependent L-type calcium channel subunit alpha-1C isoform X1 [K04850]
* CACNA1D (100051186): voltage-dependent L-type calcium channel subunit alpha-1D isoform X1 [K04851]
* CACNA1F (100062861): voltage-dependent L-type calcium channel subunit alpha-1F isoform X1 [K04853]
* CACNA1G (100070000): voltage-dependent T-type calcium channel subunit alpha-1G isoform X1 [K04854]
* CACNA1H (100067492): voltage-dependent T-type calcium channel subunit alpha-1H isoform X1 [K04855]
* CACNA1I (100070365): voltage-dependent T-type calcium channel subunit alpha-1I isoform X1 [K04856]
* CACNA1S (100034092): voltage-dependent L-type calcium channel subunit alpha-1S [K04857]
* KCNN1 (100070531): potassium intermediate/small conductance calcium-activated channel subfamily N member 1 [K04942]
* KCNN2 (100064342): small conductance calcium-activated potassium channel protein 2 isoform X1 [K04943]
* KCNN3 (100057020): potassium intermediate/small conductance calcium-activated channel subfamily N member 3 [K04944]
* KCNN4 (100147493): potassium intermediate/small conductance calcium-activated channel subfamily N member 4 [K04945]
* HCN1 (100064345): hyperpolarization activated cyclic nucleotide-gated potassium channel 1 [K04954]
* HCN2 (111774151): LOW QUALITY PROTEIN: potassium/sodium hyperpolarization-activated cyclic nucleotide-gated channel 2 [K04955]
* HCN3 (100063574): hyperpolarization activated cyclic nucleotide-gated potassium channel 3 [K04956]
* ITPR1 (100052808): inositol 1,4,5-trisphosphate receptor type 1 isoform X1 [K04958]
* ITPR2 (100064557): inositol 1,4,5-trisphosphate receptor type 2 isoform X1 [K04959]
* ITPR3 (100053019): inositol 1,4,5-trisphosphate receptor type 3 isoform X1 [K04960]
* TRPC1 (100062355): short transient receptor potential channel 1 isoform X2 [K04964]
* TRPC4 (100062641): transient receptor potential cation channel subfamily C member 4 [K04967]
* TRPC5 (100054221): transient receptor potential cation channel subfamily C member 5 [K04968]
* KCNJ3 (100058732): G protein-activated inward rectifier potassium channel 1 isoform X1 [K04997]
* KCNJ5 (100064621): G protein-activated inward rectifier potassium channel 4 [K04999]
* KCNJ6 (100060665): G protein-activated inward rectifier potassium channel 2 [K05000]
* KCNJ9 (100058166): G protein-activated inward rectifier potassium channel 3 [K05002]
* KCNJ11 (100056520): potassium inwardly-rectifying channel subfamily J member 11 [K05004]
* GNRH1 (100630270): progonadoliberin-1 [K05252]
* GNRH2 (102149638): progonadoliberin-2 [K05252]
* PLCB4 (100051485): 1-phosphatidylinositol 4,5-bisphosphate phosphodiesterase beta-4 isoform X1 [K05858; EC 3.1.4.11]
* PLCB1 (100051558): 1-phosphatidylinositol 4,5-bisphosphate phosphodiesterase beta-1 isoform X1 [K05858; EC 3.1.4.11]
* PLCB3 (100055407): 1-phosphatidylinositol 4,5-bisphosphate phosphodiesterase beta-3 [K05858; EC 3.1.4.11]
* PLCB2 (100057315): 1-phosphatidylinositol 4,5-bisphosphate phosphodiesterase beta-2 isoform X1 [K05858; EC 3.1.4.11]
* SPP1 (100053029): osteopontin [K06250]
* 100051785: LOW QUALITY PROTEIN: GTPase KRas-like [K07827]
* KRAS (100064473): GTPase KRas isoform X1 [K07827]
* NRAS (100059469): GTPase NRas [K07828]
* KISS1R (111774156): kiSS-1 receptor [K08374]
* LHB (100054774): lutropin/choriogonadotropin subunit beta precursor [K08521]
* CGA (100034174): glycoprotein hormones alpha chain precursor [K08522]
* ESR2 (100033964): estrogen receptor beta [K08551]
* PRKCB (100069215): protein kinase C beta type isoform X1 [K19662; EC 2.7.11.13]
* PRKCG (100062549): protein kinase C gamma type [K19663; EC 2.7.11.13]
* KISS1 (100054297): metastasis-suppressor KiSS-1 precursor [K23140]

Name of this pathway: GnRH secretion - Equus caballus (horse)
KEGG pathway ecb04929
Class: Organismal Systems > Endocrine system

Hypothalamic gonadotropin-releasing hormone (GnRH) neurons are key regulators of reproduction. They release GnRH into the portal circulation. In turn, GnRH stimulates the pituitary gland to secrete follicle-stimulating hormone and luteinizing hormone (LH) to regulate gonadal functions. Gonadal steroids provide feedback to regulate GnRH release. GnRH neurons express the kisspeptin receptor, GPR 54, and kisspeptins potently stimulate the release of GnRH by depolarising and inducing sustained action potential firing in GnRH neurons. It is also demonstrated that Kisspeptin-GPR54 system positively regulates the GnRH expression  with a time course consistent with activation of Akt and MAP kinase signaling pathways.
